1841481 (GEMsforTrophicLevels): Ether lipid metabolism
Organism: Seriola lalandi dorsalis
16 reactions and 55 genes.

1. HMR_0703, EC 1.2.1.2
   2 H+ + 2 NADPH + palmitoyl-CoA => CoA + hexadecanol + 2 NADP+  (peroxisome)
   Genes: ENSSLDG00000000543 or ENSSLDG00000001812 or far1 or LOC111660034
   Evidence: PMID 15220348

2. HMR_0706, EC 2.3.1.42
   1-palmitoyl-dihydroxyacetone-phosphate + hexadecanol => GO3P + H+ + palmitate  (peroxisome)
   Genes: gnpat or gnpat2
   Evidence: PMID 10215861, 10692424, 10415121

3. HMR_0705, EC 2.3.1.42
   DHAP + palmitoyl-CoA => 1-palmitoyl-dihydroxyacetone-phosphate + CoA  (peroxisome)
   Genes: gnpat or gnpat2
   Evidence: PMID 10215861, 9536089, 11237722, 8186247

4. HMR_0708, EC 2.3.1.42
   GO3P + H+ + NADPH => 1-hexadecylglycerol-3-phosphate + NADP+  (cytosol)
   Genes: gnpat or gnpat2
   Evidence: PMID 2335525

5. HMR_7598, EC 3.1.3.4
   2-acyl-1-alkyl-sn-glycero-3-phosphate + H2O => 1-alkyl-2-acylglycerol + Pi  (cytosol)
   Genes: plpp2b or plpp5 or LOC111659124 or LOC111666537 or plpp1a or plppr4a or LOC111667792 or lpin2 or plppr2a or plppr2b or plppr3b or LOC111645125 or LOC111673130 or plpp2a or plpp3 or LOC111656605 or plpp4 or lpin1b

6. HMR_7600, EC 2.7.8.2
   1-alkyl-2-acylglycerol + CDP-choline => 1-radyl-2-acyl-sn-glycero-3-phosphocholine + CMP + H+  (cytosol)
   Genes: cept1b or chpt1

7. HMR_7615, EC 3.1.1.4
   1-radyl-2-acyl-sn-glycero-3-phosphocholine + H2O => 1-organyl-2-lyso-sn-glycero-3-phosphocholine + H+ + fatty acid pool  (cytosol)
   Genes: pla2g4ab or LOC111660403 or pla2g10 or LOC111644948 or pla2g3 or LOC111669721 or pla2g6 or LOC111649477 or pla2g1b or LOC111645028 or LOC111651022 or LOC111655941 or pla2g12b or LOC111671169 or LOC111671190 or LOC111663255 or LOC111661530

8. HMR_7614, EC 2.3.1.23
   1-organyl-2-lyso-sn-glycero-3-phosphocholine + acyl-CoA pool => 1-radyl-2-acyl-sn-glycero-3-phosphocholine + CoA  (cytosol)
   Genes: lpcat1 or lpcat4 or lpcat2 or LOC111673069 or lpcat3

9. HMR_7604, EC 2.7.8.1
   1-alkenyl-2-acylglycerol + CDP-ethanolamine <=> CMP + H+ + O-1-alk-1-enyl-2-acyl-sn-glycero-3-phosphoethanolamine  (cytosol)
   Genes: selenoi or cept1b

10. HMR_7603, EC 3.1.1.4
   H2O + O-1-alk-1-enyl-2-acyl-sn-glycero-3-phosphoethanolamine => 1-(1-alkenyl)-sn-glycero-3-phosphoethanolamine + H+ + fatty acid pool  (cytosol)
   Genes: pla2g4ab or LOC111660403 or pla2g10 or LOC111644948 or pla2g3 or LOC111669721 or pla2g6 or LOC111649477 or pla2g1b or LOC111645028 or LOC111651022 or LOC111655941 or pla2g12b or LOC111671169 or LOC111671190 or LOC111663255 or LOC111661530

11. HMR_7602, EC 2.3.1.23
   1-(1-alkenyl)-sn-glycero-3-phosphoethanolamine + acyl-CoA pool => CoA + O-1-alk-1-enyl-2-acyl-sn-glycero-3-phosphoethanolamine  (cytosol)
   Genes: lpcat1 or lpcat4 or lpcat2 or LOC111673069 or lpcat3

12. HMR_7605, EC 3.1.4.4
   H2O + O-1-alk-1-enyl-2-acyl-sn-glycero-3-phosphoethanolamine => 2-acyl-1-(1-alkenyl)-sn-glycero-3-phosphate + ethanolamine + H+  (cytosol)
   Genes: pld3 or ENSSLDG00000003806 or pld1b or pld2

13. HMR_7606, EC 3.1.4.38
   1-(1-alkenyl)-sn-glycero-3-phosphoethanolamine + H2O => 1-(1-alkenyl)-sn-glycerol + ethanolamine-phosphate + H+  (cytosol)
   Genes: enpp6

14. HMR_7607, EC 3.1.4.39
   1-(1-alkenyl)-sn-glycero-3-phosphoethanolamine + H+ + H2O => 1-(1-alkenyl)-sn-glycero-3-phosphate + ethanolamine  (cytosol)
   Genes: enpp2

15. HMR_7610, EC 2.7.8.2
   1-alkyl-2-acetyl-sn-glycerol + CDP-choline <=> 2-acetyl-1-alkyl-sn-glycero-3-phosphocholine + CMP + H+  (cytosol)
   Genes: cept1b or chpt1

16. fatty acyl-CoA reduction
   2 H+ + 2 NADPH + acyl-CoA pool => CoA + 2 NADP+ + Hydroxy Alkyl Chain  (peroxisome)
   Genes: ENSSLDG00000000543 or ENSSLDG00000001812 or far1 or LOC111660034

Genes: ENSSLDG00000000543, ENSSLDG00000001812, far1, LOC111660034, gnpat, gnpat2, plpp2b, plpp5, LOC111659124, LOC111666537, plpp1a, plppr4a, LOC111667792, lpin2, plppr2a, plppr2b, plppr3b, LOC111645125, LOC111673130, plpp2a, plpp3, LOC111656605, plpp4, lpin1b, cept1b, chpt1, lpcat1, lpcat4, lpcat2, LOC111673069, lpcat3, pla2g4ab, LOC111660403, pla2g10, LOC111644948, pla2g3, LOC111669721, pla2g6, LOC111649477, pla2g1b, LOC111645028, LOC111651022, LOC111655941, pla2g12b, LOC111671169, LOC111671190, LOC111663255, LOC111661530, selenoi, pld3, ENSSLDG00000003806, pld1b, pld2, enpp6, enpp2